Organism: Panicum hallii
Source: MapMan bin assignment (PLAZA 5.0)

Component EPL1 (1):
Pahal.2G207500

Component EAF6 (1):
Pahal.1G365100

Component HAM (1):
Pahal.2G454800

Methylation reader component ING1 (2):
Pahal.9G088600, Pahal.9G608500

MapMan bin: Chromatin organisation > post-translational histone modification > histone acetylation > NuA4 histone acetyltransferase complex > Piccolo module
Identifier: 12.3.1.1.1
Parent bin: Chromatin organisation > post-translational histone modification > histone acetylation > NuA4 histone acetyltransferase complex
Child terms with annotated genes: Chromatin organisation > post-translational histone modification > histone acetylation > NuA4 histone acetyltransferase complex > Piccolo module > component EPL1 (1); Chromatin organisation > post-translational histone modification > histone acetylation > NuA4 histone acetyltransferase complex > Piccolo module > component EAF6 (1); Chromatin organisation > post-translational histone modification > histone acetylation > NuA4 histone acetyltransferase complex > Piccolo module > acetyltransferase component HAM (1); Chromatin organisation > post-translational histone modification > histone acetylation > NuA4 histone acetyltransferase complex > Piccolo module > methylation reader component ING1 (2)
